Organism: Mus musculus

Inferred computationally, by protein orthology, from the curated human pathway; names of forms and residue numbers follow that pathway's proteins.

Steps in order:

Reaction 1: propionyl-CoA + CO2 + ATP <=> D-methylmalonyl-CoA + ADP + orthophosphate
ATP + PROP-CoA + HCO3- → H+ + MEMA-CoA + ADP + Pi
Location: mitochondrial matrix
Catalysed by: 6x(Btn-PCCA:PCCB), propionyl-CoA carboxylase activity (EC 6.4.1.3)
Where:
  PROP-CoA = propionyl-CoA(4-)
  HCO3- = hydrogencarbonate
  MEMA-CoA = (S)-methylmalonyl-CoA(5-)
  6x(Btn-PCCA:PCCB) = complex of 6 Btn-PCCA:PCCB
  Btn-PCCA:PCCB = complex of Btn-PCCA (Pcca), PCCB
  Btn-PCCA (Pcca): with N6-biotinyl-L-lysine at 694
References, PMID: 13752080, 6765947, 16023992
Follows, from another pathway: 2-methyl-3-oxobutanoyl-CoA + CoA => acetyl-CoA + propanoyl-CoA; methylmalonate semialdehyde + NAD+ + CoA + H2O => propionyl-CoA + HCO3- + NADH + H+
Next: step 2

Reaction 2: D-methylmalonyl-CoA <=> L-methylmalonyl-CoA
MEMA-CoA → L-MM-CoA
Location: mitochondrial matrix
Catalysed by: MCEE, methylmalonyl-CoA epimerase activity (EC 5.1.99.1)
Where:
  L-MM-CoA = (R)-methylmalonyl-CoA(5-)
References, PMID: 13934211, 11481338
Next: step 3

Reaction 3: MUT isomerises L-MM-CoA to SUCC-CoA
L-MM-CoA → SUCC-CoA
Location: mitochondrial matrix
Catalysed by: 2xMMAA:2xMUT:AdoCbl, methylmalonyl-CoA mutase activity (active unit: 2xMUT:AdoCbl) (EC 5.4.99.2)
Where:
  SUCC-CoA = succinyl-CoA(5-)
  2xMMAA:2xMUT:AdoCbl = complex of 2xMMAA:2xMUT, AdoCbl
  2xMMAA:2xMUT = complex of 2xMMAA, 2xMUT
  2xMMAA = complex of 2 MMAA
  2xMUT = complex of 2 MUT (Mmut)
  AdoCbl = cobamamide
References, PMID: 2567699, 15523652, 16281286, 12438653, 20876572, 21138732, 16866376
Follows, from another pathway: MMAA:MUT binds AdoCbl
Leads on, in another pathway, to: SUCLG1/A2 cleaves succinyl-CoA; SUCLG1/G2 cleaves succinyl-CoA

Members (5): Mcee, Mmaa, Mmut, Pcca, Pccb

Name of the pathway: Propionyl-CoA catabolism
Reactome R-MMU-71032; GO: short-chain fatty acid catabolic process (GO:0019626)

Part of: Mitochondrial Fatty Acid Beta-Oxidation